A KEGG organism pathway
Organism: Paracoccus sp. Arc7-R13 (Prokaryotes > Bacteria > Alphaproteobacteria > Paracoccus)
Projected from a reference pathway through KEGG orthologs, so not all of it need apply to this organism.

## Reactions
* L-Glutamate => L-Glutamyl 5-phosphate. ATP + L-Glutamate <=> ADP + L-Glutamyl 5-phosphate (R00239, EC 2.7.2.11). Catalysed by glutamate 5-kinase: EOJ32_09925.
* L-Glutamyl 5-phosphate => L-Glutamate 5-semialdehyde. L-Glutamate 5-semialdehyde + Orthophosphate + NADP+ <=> L-Glutamyl 5-phosphate + NADPH + H+ (R03313, EC 1.2.1.41). Catalysed by glutamate-5-semialdehyde dehydrogenase: EOJ32_09565.

This pathway is Carbapenem biosynthesis - Paracoccus sp. Arc7-R13.
KEGG pathway parr00332
Class: Metabolism > Biosynthesis of other secondary metabolites

Carbapenems are broad-spectrum beta-lactam antibiotics, which are often considered as the antibiotics of last resort. A naturally occurring carbapenem, thienamycin, was first discovered in Streptomyces cattleya. This diagram shows how a simple carbapenem, carbapenem-3-carboxylate, is synthesized from malonyl-CoA and pyrroline-5-carboxylate. For structurally complex carbapenems, such as thienamycin, olivanic acid, epi-thienamycin and carbapenems of the OA-6129 group, uncertainty remains about the mechanism and timing for the inversion of the C-5 carbapenam bridgehead, the desaturation of the C-2/C-3 bond and the attachment of the C-2 and C-6 side chains.
